Organism: Rattus norvegicus (translated from human by orthology)
Evidence: text mining, prediction, high-throughput screens or automatic expansion of pathway diagrams; not curated as such by hand

Text-mined or predicted regulation:
Transcription factors without a cited paper, each regulates transcription of [this gene product]: A0A8I5ZMQ8, A6IHU9, Esr1, Foxa1, Gata2, Gata3 [PAZAR, DoRothEA confidence D]

Target: Rbm46
Identifier: A0A8I6ACM5